Yersinia pestis CO92: enzymatic reactions outside pathways, EC 4.2

Source: YPES214092Cyc

Reactions:
- 7,8-dihydroneopterin triphosphate <=> 6-pyruvoyl tetrahydropterin + PPPi + H+ (EC 4.2.3.12; 4.2.3.12-RXN)
   enzyme: 6-pyruvoyl tetrahydrobiopterin synthase, encoded by ygcM (YPO3373)
- (1S,2R)-1-C-(indol-3-yl)glycerol 3-phosphate + L-serine <=> L-tryptophan + H2O + D-glyceraldehyde 3-phosphate (EC 4.2.1.20; TRYPSYN-RXN)
   enzyme: tryptophan synthase subunit beta, encoded by trpB (YPO2204)
   enzyme: tryptophan synthase subunit alpha, encoded by trpA (YPO2203)
- 4-(4-deoxy-α-D-galact-4-enuronosyl)-D-galacturonate <=> 2 5-dehydro-4-deoxy-D-glucuronate (EC 4.2.2.6; OLIGOGALACTURONIDE-LYASE-RXN)
   enzyme: oligogalacturonate lyase, encoded by ogl (YPO1713)
- OPC4-3-hydroxyacyl-CoA <=> OPC4-trans-2-enoyl-CoA + H2O (EC 4.2.1.17; RXN-10705)
   enzyme: enoyl-CoA hydratase, encoded by YPO1458
   enzyme: multifunctional fatty acid oxidation complex subunit alpha, encoded by fadJ (YPO2747), fadB (YPO3766)
- 2-trans, 4-trans-undecadienoyl-CoA + H2O <=> 3-hydroxy, 4-trans-undecenoyl-CoA (EC 4.2.1.119; RXN-14791)
   enzyme: enoyl-CoA hydratase, encoded by YPO1458
- a damaged DNA pyrimidine <=> an apyrimidinic site in DNA (EC 4.2.99.18; RXN0-2601)
   enzyme: endonuclease III, encoded by nth (YPO2239)
- carbonic acid <=> H2O + CO2 (EC 4.2.1.1; CARBODEHYDRAT-RXN)
   enzyme: carbonic anhydrase, encoded by YPO0819, yadF (YPO3407)
- 6-cis, 2-trans-tridecadienoyl-CoA + H2O <=> 3-hydroxy, 6-cis-tridecenoyl-CoA (EC 4.2.1.119; RXN-14772)
   enzyme: enoyl-CoA hydratase, encoded by YPO1458
- trans-Δ2-decenoyl-CoA + H2O => (S)-3-hydroxydecanoyl-CoA (EC 4.2.1.17; RXN-13616)
   enzyme: multifunctional fatty acid oxidation complex subunit alpha, encoded by fadJ (YPO2747), fadB (YPO3766)
   enzyme: enoyl-CoA hydratase, encoded by YPO1458
- 2-trans-6-trans-tridecadienoyl-CoA + H2O <=> 3-hydroxy, 6-trans-tridecenoyl-CoA (EC 4.2.1.119; RXN-14786)
   enzyme: enoyl-CoA hydratase, encoded by YPO1458
- a pectate <=> a pectate + 4-(4-deoxy-α-D-galact-4-enuronosyl)-D-galacturonate (EC 4.2.2.9; 4.2.2.9-RXN)
   enzyme: exopolygalacturonate lyase, encoded by kdgC (YPO1723)
- 3-hydroxyisovaleryl-CoA <=> (E)-2-methylcrotonoyl-CoA + H2O (EC 4.2.1.17; RXN-14266)
   enzyme: multifunctional fatty acid oxidation complex subunit alpha, encoded by fadB (YPO3766), fadJ (YPO2747)
   enzyme: enoyl-CoA hydratase, encoded by YPO1458
- 3-(4-hydroxyphenyl)-3-hydroxy-propanoyl-CoA <=> 4-coumaryl-CoA + H2O (EC 4.2.1.17; RXN-11244)
   enzyme: multifunctional fatty acid oxidation complex subunit alpha, encoded by fadB (YPO3766), fadJ (YPO2747)
   enzyme: enoyl-CoA hydratase, encoded by YPO1458
- (2R,3S)-3-isopropylmalate <=> (2S)-2-isopropylmalate (EC 4.2.1.33; RXN-13163)
   enzyme: isopropylmalate isomerase small subunit, encoded by leuD (YPO0530)
   enzyme: isopropylmalate isomerase large subunit, encoded by leuC (YPO0531)
- citrate <=> D-threo-isocitrate (EC 4.2.1.3; RXN-14047)
   enzyme: aconitate hydratase, encoded by acnA (YPO2221)
   enzyme: bifunctional aconitate hydratase 2/2-methylisocitrate dehydratase, encoded by acnB (YPO3415)
- a pectate <=> a pectate + an unsaturated pectate oligosaccharide (EC 4.2.2.2; 4.2.2.2-RXN)
   enzyme: periplasmic pectate lyase, encoded by pelY (YPO3994)
- a peptidoglycan dimer (generic) <=> a lipid II + GlcNAc-1,6-anhydro-MurNAc-pentapeptide (EC 4.2.2; RXN0-5190)
   enzyme: lytic murein transglycosylase, encoded by slt (YPO0452)
   enzyme: membrane-bound lytic murein transglycosylase D, encoded by mltD (YPO1078)
   enzyme: membrane-bound lytic murein transglycosylase, encoded by YPO2438
   enzyme: murein hydrolase B, encoded by mltB (YPO2957)
   enzyme: murein transglycosylase A, encoded by mltA (YPO1025)
- a DNA containing an apurinic/apyrimidinic site <=> a 5'-phosphopolynucleotide + a 3'-terminal unsaturated sugar (EC 4.2.99.18; 4.2.99.18-RXN)
   enzyme: endonuclease III, encoded by nth (YPO2239)
- OPC6-3-hydroxyacyl-CoA <=> OPC6-trans-2-enoyl-CoA + H2O (EC 4.2.1.17; RXN-10704)
   enzyme: enoyl-CoA hydratase, encoded by YPO1458
   enzyme: multifunctional fatty acid oxidation complex subunit alpha, encoded by fadJ (YPO2747), fadB (YPO3766)
- dihydroxyacetone phosphate <=> methylglyoxal + phosphate (EC 4.2.3.3; METHGLYSYN-RXN)
   enzyme: methylglyoxal synthase, encoded by mgsA (YPO1441)
- trans-oct-2-enoyl-CoA + H2O <=> (S)-3-hydroxyoctanoyl-CoA (EC 4.2.1.17; RXN-14276)
   enzyme: multifunctional fatty acid oxidation complex subunit alpha, encoded by fadJ (YPO2747), fadB (YPO3766)
   enzyme: enoyl-CoA hydratase, encoded by YPO1458
- OPC8-3-hydroxyacyl-CoA <=> OPC8-trans-2-enoyl-CoA + H2O (EC 4.2.1.17; RXN-10697)
   enzyme: multifunctional fatty acid oxidation complex subunit alpha, encoded by fadB (YPO3766), fadJ (YPO2747)
   enzyme: enoyl-CoA hydratase, encoded by YPO1458
- (S)-3-hydroxybutanoyl-CoA <=> H2O + crotonyl-CoA (EC 4.2.1.150; RXN-11667)
   enzyme: enoyl-CoA hydratase, encoded by YPO1458
- 2-trans-nonenoyl-CoA + H2O <=> 3-hydroxy-nonanoyl-CoA (EC 4.2.1.119; RXN-14794)
   enzyme: enoyl-CoA hydratase, encoded by YPO1458
- 2-trans-undecenoyl-CoA + H2O <=> 3-hydroxy-undecanoyl-CoA (EC 4.2.1.119; RXN-14778)
   enzyme: enoyl-CoA hydratase, encoded by YPO1458
